ABC transporters - Mycobacterium kubicae
KEGG pathway mku02010
Organism: Mycobacterium kubicae (Prokaryotes > Bacteria > Actinomycetota > Mycobacterium)
The steps and any description are KEGG's general ones. This genome's genes are matched to them by orthology.
Class: Environmental Information Processing > Membrane transport

## Interactions and regulation (reference wiring, genes placed by orthology)
Sulfate/Thiosulfate is linked to the complex of I2456_07340 [cysA]/I2456_17905 [cysA] + cysW + cysT (relation type not given).
Orthophosphate is linked to the complex of I2456_24775 [pstB] + pstA + pstC + pstS (relation type not given).
Lipopolysaccharide is linked to the complex of I2456_27340 [wzt] + I2456_27350 [wzm] (relation type not given).
Alkanesulfonate is linked to the complex of I2456_01240 [ssuB]/I2456_10685 [ssuB]/I2456_15015 [ssuB] + I2456_01245 [ssuC]/I2456_10680 [ssuC]/I2456_15020 [ssuC] + I2456_01235 [ssuA]/I2456_10675 [ssuA]/I2456_15010 [ssuA] (relation type not given).
Molybdate is linked to the complex of I2456_13485 [modC] + modB + modA (relation type not given).
Maltose/Maltodextrin is linked to ugpC (relation type not given).
Betaine/Choline/L-Proline is linked to I2456_01180 [proX] (relation type not given).
Betaine/Choline/L-Proline is linked to the complex of I2456_27035 [opuA] + I2456_27025 [opuBD]/I2456_27030 [opuBD] + I2456_27040 [opuC] (relation type not given).
Galactose oligosaccharide/Cyclomaltodextrin/Maltodextrin is linked to ugpC (relation type not given).
L-Valine/L-Leucine/L-Isoleucine is linked to I2456_20355 [livK] (relation type not given).
Melibiose/Raffinose/Isomaltotriose is linked to ugpC (relation type not given).
Mannitol/D-Sorbitol is linked to ugpC (relation type not given).
Sucrose/Maltose/alpha,alpha-Trehalose is linked to ugpC (relation type not given).
Oligopeptide is linked to the complex of I2456_26115 [oppF] + I2456_26120 [oppC] + I2456_26125 [oppB] + I2456_26130 [oppA] (relation type not given).
alpha,alpha-Trehalose/Maltose is linked to the complex of I2456_19825 [thuG] + I2456_19830 [thuF] + I2456_19835 [thuE] (relation type not given).
Glutathione is linked to the complex of I2456_19580 [gsiA] + I2456_19575 [gsiD] + I2456_19570 [gsiC] + I2456_19585 [gsiB] (relation type not given).
Cellobiose is linked to ugpC (relation type not given).
alpha-1,5-L-Arabinobiose/alpha-1,5-L-Arabinotriose/alpha-1,5-L-Arabinotetraose is linked to ugpC (relation type not given).
Chitobiose is linked to ugpC (relation type not given).
Phospholipid is linked to the complex of I2456_05040 [mlaF] + I2456_00165 [mlaE] group (I2456_00165 [mlaE], I2456_02310 [mlaE], I2456_02315 [mlaE], I2456_16985 [mlaE], I2456_16990 [mlaE], I2456_22435 [mlaE], I2456_22440 [mlaE], I2456_23915 [mlaE], I2456_23920 [mlaE], I2456_25335 [mlaE], I2456_25340 [mlaE]) + I2456_02320 [mlaD] group (I2456_02320 [mlaD], I2456_02325 [mlaD], I2456_02330 [mlaD], I2456_02335 [mlaD], I2456_02340 [mlaD], I2456_02345 [mlaD], I2456_16955 [mlaD], I2456_16960 [mlaD], I2456_16965 [mlaD], I2456_16970 [mlaD], I2456_16975 [mlaD], I2456_16980 [mlaD], I2456_22405 [mlaD], I2456_22410 [mlaD], I2456_22415 [mlaD], I2456_22420 [mlaD], I2456_22425 [mlaD], I2456_22430 [mlaD], I2456_23885 [mlaD], I2456_23890 [mlaD], I2456_23895 [mlaD], I2456_23900 [mlaD], I2456_23905 [mlaD], I2456_23910 [mlaD], I2456_25305 [mlaD], I2456_25310 [mlaD], I2456_25315 [mlaD], I2456_25320 [mlaD], I2456_25325 [mlaD], I2456_25330 [mlaD]) (relation type not given).
D-Glucose/D-Mannose is linked to ugpC (relation type not given).

## Genes
I2456_01500: sulfate ABC transporter substrate-binding protein [K23163]
I2456_07325: sulfate ABC transporter substrate-binding protein [K23163]
I2456_17920: sulfate ABC transporter substrate-binding protein [K23163]
cysT (I2456_07330): sulfate ABC transporter permease subunit CysT [K02046]
cysT (I2456_17915): sulfate ABC transporter permease subunit CysT [K02046]
cysW (I2456_07335): sulfate ABC transporter permease subunit CysW [K02047]
cysW (I2456_17910): sulfate ABC transporter permease subunit CysW [K02047]
I2456_07340: TOBE-like domain-containing protein [K02045; EC 7.3.2.3]
I2456_17905: TOBE-like domain-containing protein [K02045; EC 7.3.2.3]
I2456_01235: ABC transporter substrate-binding protein [K15553]
I2456_10675: ABC transporter substrate-binding protein [K15553]
I2456_15010: ABC transporter substrate-binding protein [K15553]
I2456_01245: ABC transporter permease [K15554]
I2456_10680: ABC transporter permease [K15554]
I2456_15020: ABC transporter permease [K15554]
I2456_01240: ABC transporter ATP-binding protein [K15555; EC 7.6.2.14]
I2456_10685: ABC transporter ATP-binding protein [K15555; EC 7.6.2.14]
I2456_15015: ABC transporter ATP-binding protein [K15555; EC 7.6.2.14]
modA (I2456_13475): molybdate ABC transporter substrate-binding protein [K02020]
modB (I2456_13480): molybdate ABC transporter permease subunit [K02018]
I2456_13485: sulfate/molybdate ABC transporter ATP-binding protein [K02017; EC 7.3.2.5]
I2456_01180: glycine betaine ABC transporter substrate-binding protein [K02002]
I2456_27040: ABC transporter substrate-binding protein [K05845]
I2456_27025: ABC transporter permease [K05846]
I2456_27030: ABC transporter permease [K05846]
I2456_27035: ABC transporter ATP-binding protein [K05847; EC 7.6.2.9]
ugpC (I2456_14800): sn-glycerol-3-phosphate ABC transporter ATP-binding protein UgpC [K10112; EC 7.5.2.-]
ugpC (I2456_19820): sn-glycerol-3-phosphate ABC transporter ATP-binding protein UgpC [K10112; EC 7.5.2.-]
I2456_19835: extracellular solute-binding protein [K10236]
I2456_19830: sugar ABC transporter permease [K10237]
I2456_19825: carbohydrate ABC transporter permease [K10238]
I2456_02320: MCE family protein [K02067]
I2456_02325: virulence factor Mce family protein [K02067]
I2456_02330: MCE family protein [K02067]
I2456_02335: virulence factor Mce family protein [K02067]
I2456_02340: virulence factor Mce family protein [K02067]
I2456_02345: MCE family protein [K02067]
I2456_16955: MCE family protein [K02067]
I2456_16960: MCE family protein [K02067]
I2456_16965: MCE family protein [K02067]
I2456_16970: MCE family protein [K02067]
I2456_16975: MCE family protein [K02067]
I2456_16980: MCE family protein [K02067]
I2456_22405: MCE family protein [K02067]
I2456_22410: MCE family protein [K02067]
I2456_22415: MCE family protein [K02067]
I2456_22420: MCE family protein [K02067]
I2456_22425: MCE family protein [K02067]
I2456_22430: MCE family protein [K02067]
I2456_23885: MCE family protein [K02067]
I2456_23890: virulence factor Mce family protein [K02067]
I2456_23895: virulence factor Mce family protein [K02067]
I2456_23900: MCE family protein [K02067]
I2456_23905: MCE family protein [K02067]
I2456_23910: MCE family protein [K02067]
I2456_25305: virulence factor Mce family protein [K02067]
I2456_25310: virulence factor Mce family protein [K02067]
I2456_25315: virulence factor Mce family protein [K02067]
I2456_25320: virulence factor Mce family protein [K02067]
I2456_25325: MCE family protein [K02067]
I2456_25330: virulence factor Mce family protein [K02067]
I2456_00165: ABC transporter permease [K02066]
I2456_02310: ABC transporter permease [K02066]
I2456_02315: ABC transporter permease [K02066]
I2456_16985: ABC transporter permease [K02066]
I2456_16990: ABC transporter permease [K02066]
I2456_22435: ABC transporter permease [K02066]
I2456_22440: ABC transporter permease [K02066]
I2456_23915: ABC transporter permease [K02066]
I2456_23920: ABC transporter permease [K02066]
I2456_25335: ABC transporter permease [K02066]
I2456_25340: ABC transporter permease [K02066]
I2456_05040: ABC transporter ATP-binding protein [K02065]
pstS (I2456_05310): phosphate ABC transporter substrate-binding protein PstS [K02040]
pstS (I2456_06270): phosphate ABC transporter substrate-binding protein PstS [K02040]
pstS (I2456_21820): phosphate ABC transporter substrate-binding protein PstS [K02040]
pstS (I2456_21840): phosphate ABC transporter substrate-binding protein PstS [K02040]
pstS (I2456_24780): phosphate ABC transporter substrate-binding protein PstS [K02040]
pstC (I2456_21835): phosphate ABC transporter permease subunit PstC [K02037]
pstA (I2456_21830): phosphate ABC transporter permease PstA [K02038]
I2456_24775: phosphate ABC transporter ATP-binding protein [K02036; EC 7.3.2.1]
I2456_20355: ABC transporter substrate-binding protein [K01999]
I2456_26130: ABC transporter substrate-binding protein [K15580]
I2456_26125: ABC transporter permease [K15581]
I2456_26120: ABC transporter permease [K15582]
I2456_26115: ABC transporter ATP-binding protein [K10823]
I2456_19585: ABC transporter family substrate-binding protein [K13889]
I2456_19570: ABC transporter permease [K13890]
I2456_19575: ABC transporter permease [K13891]
I2456_19580: ABC transporter ATP-binding protein [K13892]
I2456_27350: ABC transporter permease [K09690]
I2456_27340: ABC transporter ATP-binding protein [K09691; EC 7.5.2.14]
I2456_07690: ABC transporter permease [K09811]
ftsE (I2456_07685): cell division ATP-binding protein FtsE [K09812]
I2456_19155: ATP-binding cassette domain-containing protein [K14698; EC 7.-.-.-]
I2456_19150: ABC transporter ATP-binding protein [K14699; EC 7.-.-.-]
I2456_19630: ABC transporter ATP-binding protein [K18887]
I2456_13345: ABC transporter ATP-binding protein/permease [K02471]
